Organism: Candidatus Dojkabacteria bacterium, genome GCA_025999155.1 (Other_Bacteria); 2 of 12 orthologous groups of one pathway present.

- ArgA, N-acetylglutamate synthase (COG1246; EC 2.3.1.1): KatS3mg084_0395 (BDQ04877.1, 125 aa)
- ArgE, Acetylornithine deacetylase (COG0624; EC 3.5.1.16): KatS3mg084_0390 (BDQ04872.1, 439 aa), KatS3mg084_0508 (BDQ04990.1, 362 aa)
Not found in this genome: ArgJ (COG1364), ArgB (COG0548), ArgC (COG0002), ArgD (COG0160), ArgD (COG4992), CarA (COG0505), CarB (COG0458), ArgF (COG0078), ArgG (COG0137), ArgH (COG0165)

Pathway or system: Arginine biosynthesis.
